Organism: Homoserinimonas aerilata. Proteins placed by automatic annotation (unreviewed entries).

Sub-pathway: D-glyceraldehyde 3-phosphate and glycerone phosphate from D-glucose
Step 2 of 4: glucose-6-phosphate isomerase (EC 5.3.1.9). Genes: pgi (FB562_1112, A0A542YJ20)
  alpha-D-glucose 6-phosphate = beta-D-fructose 6-phosphate [RHEA:11816]
Step 3 of 4: 6-phosphofructokinase (EC 2.7.1.11). Genes: pfkA (FB562_2710, A0A542XX15)
  beta-D-fructose 6-phosphate + ATP = beta-D-fructose 1,6-bisphosphate + ADP + H(+) [RHEA:16109]
Step 4 of 4: fructose-bisphosphate aldolase (EC 4.1.2.13). Genes: FB562_0360 (A0A542YH49)
  beta-D-fructose 1,6-bisphosphate = D-glyceraldehyde 3-phosphate + dihydroxyacetone phosphate [RHEA:14729]

Sub-pathway: D-glyceraldehyde 3-phosphate from glycerone phosphate
Step 1 of 1: triose-phosphate isomerase (EC 5.3.1.1). Genes: tpiA (FB562_1106, A0A542YIV4)
  D-glyceraldehyde 3-phosphate = dihydroxyacetone phosphate [RHEA:18585]

Sub-pathway: pyruvate from D-glyceraldehyde 3-phosphate
Step 2 of 5: phosphoglycerate kinase (EC 2.7.2.3). Genes: pgk (FB562_1105, A0A542YJ82)
  (2R)-3-phosphoglycerate + ATP = (2R)-3-phospho-glyceroyl phosphate + ADP [RHEA:14801]
Step 3 of 5: phosphoglycerate mutase (2,3-diphosphoglycerate-dependent) (EC 5.4.2.11); phosphoglycerate mutase (2,3-diphosphoglycerate-independent) (EC 5.4.2.12). Genes: gpmA (FB562_0076, A0A542YG21)
  (2R)-2-phosphoglycerate = (2R)-3-phosphoglycerate [RHEA:15901]
Step 4 of 5: phosphopyruvate hydratase (EC 4.2.1.11). Genes: eno (FB562_0319, A0A542YH12)
  (2R)-2-phosphoglycerate = phosphoenolpyruvate + H2O [RHEA:10164]
Step 5 of 5: pyruvate kinase (EC 2.7.1.40). Genes: FB562_1079 (A0A542YIT1)
  pyruvate + ATP = phosphoenolpyruvate + ADP + H(+) [RHEA:18157]

Pathway: glycolysis (carbohydrate degradation) in Homoserinimonas aerilata.
